MapMan bin: Cellular respiration > oxidative phosphorylation > cytochrome c oxidase complex > core components > component COX6a
Species: Quercus lobata
Database: MapMan bin assignment (PLAZA 5.0)
Identifier: 2.4.5.1.6
Parent bin: Cellular respiration > oxidative phosphorylation > cytochrome c oxidase complex > core components

Genes assigned to this bin (1):
- LOC115950567 (cytochrome c oxidase-like protein)
